Vitamin B6 metabolism - Claveliimonas bilis
KEGG pathway cbil00750
Organism: Claveliimonas bilis (Prokaryotes > Bacteria > Clostridia > Claveliimonas)
Derived from the reference map by orthology, which does not show that the pathway is active here.
Class: Metabolism > Metabolism of cofactors and vitamins

## Reactions
- 2-Oxo-3-hydroxy-4-phosphobutanoate <=> O-Phospho-4-hydroxy-L-threonine. O-Phospho-4-hydroxy-L-threonine + 2-Oxoglutarate <=> 2-Oxo-3-hydroxy-4-phosphobutanoate + L-Glutamate (R05085, EC 2.6.1.52). Catalysed by phosphoserine aminotransferase: EUBC25_25230.
- O-Phospho-4-hydroxy-L-threonine => 4-Hydroxy-L-threonine. O-Phospho-4-hydroxy-L-threonine + H2O <=> 4-Hydroxy-L-threonine + Orthophosphate (R05086, EC 4.2.3.1). Catalysed by threonine synthase: thrC (EUBC25_06260).
- Pyridoxal => Pyridoxal phosphate. ATP + Pyridoxal <=> ADP + Pyridoxal phosphate (R00174, EC 2.7.1.35). Catalysed by pyridoxine kinase: EUBC25_07950.
- Pyridoxine => Pyridoxine phosphate. ATP + Pyridoxine <=> ADP + Pyridoxine phosphate (R01909, EC 2.7.1.35). Catalysed by pyridoxine kinase: EUBC25_07950.
- Pyridoxamine => Pyridoxamine phosphate. ATP + Pyridoxamine <=> ADP + Pyridoxamine phosphate (R02493, EC 2.7.1.35). Catalysed by pyridoxine kinase: EUBC25_07950.
